# Protein homeostasis > autophagy > phagophore expansion > ATG8-phosphatidylethanolamine conjugation system > ATG8-maturation peptidase (ATG4)

Organism: Elaeis guineensis
Source: MapMan bin assignment (PLAZA 5.0)

Genes assigned to this bin (1):
- p5.00_sc00423_p0012

Identifier: 19.3.3.4.2
Parent bin: Protein homeostasis > autophagy > phagophore expansion > ATG8-phosphatidylethanolamine conjugation system
